A KEGG organism pathway
Organism: Vitreoscilla sp. C1 (Prokaryotes > Bacteria > Betaproteobacteria > Vitreoscilla)
Projected from a reference pathway through KEGG orthologs, so not all of it need apply to this organism.

Reaction sequence 1
Step 1: Phosphatidate => CDP-diacylglycerol. CTP + Phosphatidate <=> Diphosphate + CDP-diacylglycerol (R01799, EC 2.7.7.41). Catalysed by phosphatidate cytidylyltransferase: ADP71_00830, ADP71_25870.
Step 2: CDP-diacylglycerol => Phosphatidylserine. CDP-diacylglycerol + L-Serine <=> CMP + Phosphatidylserine (R01800, EC 2.7.8.8). Catalysed by CDP-diacylglycerol---serine O-phosphatidyltransferase: ADP71_05140.
Step 3: Phosphatidylserine => Phosphatidylethanolamine. Phosphatidylserine <=> Phosphatidylethanolamine + CO2 (R02055, EC 4.1.1.65). Catalysed by phosphatidylserine decarboxylase: ADP71_05110.

Further reactions
- 1,2-Diacyl-sn-glycerol => Phosphatidate. ATP + 1,2-Diacyl-sn-glycerol <=> ADP + Phosphatidate (R02240, EC 2.7.1.107). Catalysed by diacylglycerol kinase (ATP): ADP71_11590.
- Phosphatidylcholine => 1-Acyl-sn-glycero-3-phosphocholine. Phosphatidylcholine + H2O <=> 1-Acyl-sn-glycero-3-phosphocholine + Fatty acid (R01315, EC 3.1.1.4). Catalysed by phospholipase A1/A2: ADP71_02710.
- Phosphatidylcholine => 2-Acyl-sn-glycero-3-phosphocholine. Phosphatidylcholine + H2O <=> 2-Acyl-sn-glycero-3-phosphocholine + Fatty acid (R01316, EC 3.1.1.32). Catalysed by phospholipase A1/A2: ADP71_02710.
- sn-Glycerol 3-phosphate <=> Glycerone phosphate. sn-Glycerol 3-phosphate + NAD+ <=> Glycerone phosphate + NADH + H+ (R00842, EC 1.1.1.94). Catalysed by glycerol-3-phosphate dehydrogenase (NAD(P)+): ADP71_22030.
- 1-Acyl-sn-glycerol 3-phosphate => Phosphatidate. Phosphatidate + CoA <=> 1-Acyl-sn-glycerol 3-phosphate + Acyl-CoA (R02241, EC 2.3.1.51). Catalysed by 1-acyl-sn-glycerol-3-phosphate acyltransferase: ADP71_23400, ADP71_26540.
- sn-Glycerol 3-phosphate <=> Glycerone phosphate. sn-Glycerol 3-phosphate + NADP+ <=> Glycerone phosphate + NADPH + H+ (R00844, EC 1.1.1.94). Catalysed by glycerol-3-phosphate dehydrogenase (NAD(P)+): ADP71_22030.
- sn-Glycerol 3-phosphate <=> Glycerone phosphate. sn-Glycerol 3-phosphate + FAD <=> Glycerone phosphate + FADH2 (R00848, EC 1.1.5.3). Catalysed by glycerol-3-phosphate dehydrogenase: ADP71_03390.
- sn-Glycerol 3-phosphate => 1-Acyl-sn-glycerol 3-phosphate. Acyl phosphate + sn-Glycerol 3-phosphate <=> 1-Acyl-sn-glycerol 3-phosphate + Orthophosphate (R12241, EC 2.3.1.275). Catalysed by acyl phosphate:glycerol-3-phosphate acyltransferase: ADP71_11620.
- Phosphatidylserine => 2-Acyl-sn-glycero-3-phosphoserine. Phosphatidylserine + H2O <=> 2-Acyl-sn-glycero-3-phosphoserine + Fatty acid (R04034, EC 3.1.1.32). Catalysed by phospholipase A1/A2: ADP71_02710.
- Phosphatidylethanolamine => 1-Acyl-sn-glycero-3-phosphoethanolamine. Phosphatidylethanolamine + H2O <=> 1-Acyl-sn-glycero-3-phosphoethanolamine + Fatty acid (R02053, EC 3.1.1.4). Catalysed by phospholipase A1/A2: ADP71_02710.
- Phosphatidylethanolamine => 2-Acyl-sn-glycero-3-phosphoethanolamine. Phosphatidylethanolamine + H2O <=> 2-Acyl-sn-glycero-3-phosphoethanolamine + Fatty acid (R02054, EC 3.1.1.32). Catalysed by phospholipase A1/A2: ADP71_02710.
- CDP-diacylglycerol => Phosphatidylglycerophosphate. CDP-diacylglycerol + sn-Glycerol 3-phosphate <=> CMP + Phosphatidylglycerophosphate (R01801, EC 2.7.8.5). Catalysed by CDP-diacylglycerol---glycerol-3-phosphate 3-phosphatidyltransferase: ADP71_21120.
- Phosphatidylglycerol => Cardiolipin. 2 Phosphatidylglycerol <=> Cardiolipin + Glycerol (R07390, EC 2.7.8.-). Catalysed by cardiolipin synthase A/B: ADP71_10350.
- Phosphatidylglycerol => Cardiolipin. Phosphatidylglycerol + Phosphatidylethanolamine <=> Cardiolipin + Ethanolamine (R11062, EC 2.7.8.-). Catalysed by cardiolipin synthase C: ADP71_26710.

Other genes on the map
- ADP71_10450: phosphatidylglycerophosphatase
- ADP71_05180: putative phospholipase

This pathway is Glycerophospholipid metabolism - Vitreoscilla sp. C1.
KEGG pathway vit00564
Class: Metabolism > Lipid metabolism

Modules complete in this genome
- Phosphatidylethanolamine (PE) biosynthesis, PA => PS => PE (M00093)
